Amino acids and related molecules in Marinobacter lutaoensis T5054
Subsystem of EMBL GEMs Marinobacter lutaoensis T5054, a genome-scale metabolic model of Marinobacter lutaoensis T5054. It holds 5 reactions and 3 genes.
The model file names no subsystems; reactions are grouped by the subsystem or pathway that their identifiers have in BiGG, VMH, KEGG or MetaCyc, so a group may be only a fragment of its pathway.

reaction | equation | compartment | EC | gene rule | PMID
DHAD3: Dihydroxy acid dehydratase  2 3 dihydroxy 3 methylpentanoate | (R)-2,3-Dihydroxy-3-methylpentanoate → H2O + R 2 Oxo 3 methylpentanoate | cytosol | - | - | -
ILEDHr: Isoleucine dehydrogenase | H2O + L-Isoleucine + Nicotinamide adenine dinucleotide ⇌ H+ + Nicotinamide adenine dinucleotide - reduced + Ammonium + R 2 Oxo 3 methylpentanoate | cytosol | 1.4.1.20, 1.4.1.9 | WP_076724468.1 | -
HSTPTr: Histidinol phosphate transaminase | L-Glutamate + 3-(Imidazol-4-yl)-2-oxopropyl phosphate → 2-Oxoglutarate + H+ + L-Histidinol phosphate | cytosol | 2.6.1.9 | WP_076723798.1 | -
METSR_S1: L methionine S oxide reductase  trdrd | Reduced thioredoxin + L Methionine S oxide → H2O + L-Methionine + Oxidized thioredoxin | cytosol | 1.8.4.13, 1.8.4.14 | WP_084206838.1 | -
METSR_S2: L methionine S oxide reductase  H2O2 | Hydrogen peroxide + L-Methionine → H2O + L Methionine S oxide | cytosol | - | WP_084206838.1 | -

Genes: WP_076723798.1, WP_076724468.1, WP_084206838.1